Organism: Alicyclobacillus tolerans. Proteins placed by automatic annotation (unreviewed entries).

Other members. Genes: SAMN05443507_105116 (A0A1M6N8L1)

Pathway: glycosylphosphatidylinositol-anchor biosynthesis (glycolipid biosynthesis) in Alicyclobacillus tolerans.
